Peroxisome - Betaproteobacteria bacterium GR16-43
KEGG pathway beba04146
Organism: Betaproteobacteria bacterium GR16-43 (Prokaryotes > Bacteria > Betaproteobacteria > unclassified Betaproteobacteria)
Genes are placed on KEGG's reference pathway by orthology. The organism may not use every step.
Class: Cellular Processes > Transport and catabolism

[Genes]
- BWI17_17010: hypothetical protein [K01796; EC 5.1.99.4]
- BWI17_00995: hypothetical protein [K01897; EC 6.2.1.3]
- BWI17_16015: long-chain-fatty-acid--CoA ligase [K01897; EC 6.2.1.3]
- BWI17_16990: long-chain fatty acid--CoA ligase [K01897; EC 6.2.1.3]
- BWI17_16090: hypothetical protein [K01578; EC 4.1.1.9]
- BWI17_09195: alanine--glyoxylate aminotransferase [K00830; EC 2.6.1.44, 2.6.1.45, 2.6.1.51]
- BWI17_11080: serine--glyoxylate aminotransferase [K00830; EC 2.6.1.44, 2.6.1.45, 2.6.1.51]
- BWI17_13840: serine--glyoxylate aminotransferase [K00830; EC 2.6.1.44, 2.6.1.45, 2.6.1.51]
- BWI17_16065: serine--glyoxylate aminotransferase [K00830; EC 2.6.1.44, 2.6.1.45, 2.6.1.51]
- BWI17_20300: isocitrate dehydrogenase [K00031; EC 1.1.1.42]
- BWI17_00210: hydroxymethylglutaryl-CoA lyase [K01640; EC 4.1.3.4]
- BWI17_02085: hypothetical protein [K01640; EC 4.1.3.4]
- BWI17_05615: hydroxymethylglutaryl-CoA lyase [K01640; EC 4.1.3.4]
- BWI17_18140: catalase HPII [K03781; EC 1.11.1.6]
- BWI17_13455: superoxide dismutase [K04565; EC 1.15.1.1]
- BWI17_01990: hypothetical protein [K04564; EC 1.15.1.1]
- BWI17_21250: superoxide dismutase [K04564; EC 1.15.1.1]
